# Chloroalkane and chloroalkene degradation - Microvirga sp. 17 mud 1-3
KEGG pathway miv00625
Organism: Microvirga sp. 17 mud 1-3 (Prokaryotes > Bacteria > Alphaproteobacteria > Microvirga)
Genes are placed on KEGG's reference pathway by orthology. The organism may not use every step.
Class: Metabolism > Xenobiotics biodegradation and metabolism

Reactions
Chloroacetaldehyde => Chloroacetic acid. Chloroacetaldehyde + NAD+ + H2O <=> Chloroacetic acid + NADH + H+ (R05286, EC 1.2.1.3). Catalysed by aldehyde dehydrogenase (NAD+): C4E04_07795, C4E04_14285, C4E04_15405.
Chloroacetic acid => Glycolate. Chloroacetic acid + H2O <=> Glycolate + Hydrochloric acid (R05287, EC 3.8.1.2, 3.8.1.3). Catalysed by 2-haloacid dehalogenase: C4E04_13430; haloacetate dehalogenase: C4E04_04340.
trans-3-Chloro-2-propene-1-ol => trans-3-Chloroallyl aldehyde. trans-3-Chloro-2-propene-1-ol + NAD+ <=> trans-3-Chloroallyl aldehyde + NADH + H+ (R05233, EC 1.1.1.1). Catalysed by S-(hydroxymethyl)glutathione dehydrogenase / alcohol dehydrogenase: C4E04_19330; alcohol dehydrogenase, propanol-preferring: C4E04_01630, C4E04_04315.
trans-3-Chloroallyl aldehyde => trans-3-Chloroacrylic acid. trans-3-Chloroallyl aldehyde + H2O <=> trans-3-Chloroacrylic acid + 2 H+ (R05237, EC 1.2.1.3). Catalysed by aldehyde dehydrogenase (NAD+): C4E04_07795, C4E04_14285, C4E04_15405.
cis-3-Chloro-2-propene-1-ol => cis-3-Chloroallyl aldehyde. cis-3-Chloro-2-propene-1-ol + NAD+ <=> cis-3-Chloroallyl aldehyde + NADH + H+ (R05234, EC 1.1.1.1). Catalysed by S-(hydroxymethyl)glutathione dehydrogenase / alcohol dehydrogenase: C4E04_19330; alcohol dehydrogenase, propanol-preferring: C4E04_01630, C4E04_04315.
cis-3-Chloroallyl aldehyde => cis-3-Chloroacrylic acid. cis-3-Chloroallyl aldehyde + H2O <=> cis-3-Chloroacrylic acid + 2 H+ (R05238, EC 1.2.1.3). Catalysed by aldehyde dehydrogenase (NAD+): C4E04_07795, C4E04_14285, C4E04_15405.
